L-leucine biosynthesis in Flavobacterium fryxellicola

Class: Amino-acid biosynthesis. Proteins placed by automatic annotation (unreviewed entries).

Sub-pathway: L-leucine from 3-methyl-2-oxobutanoate
Step 2 of 4: 3-isopropylmalate dehydratase (EC 4.2.1.33). Genes: leuC (FBFR_16275, A0A167U3U9), FBFR_08285 (A0A167XT99)
  (2R,3S)-3-isopropylmalate = (2S)-2-isopropylmalate [RHEA:32287]
Step 3 of 4: 3-isopropylmalate dehydrogenase (EC 1.1.1.85). Genes: leuB (FBFR_08275, A0A167XT86)
  (2R,3S)-3-isopropylmalate + NAD(+) = 4-methyl-2-oxopentanoate + CO2 + NADH [RHEA:32271]
